Two-component system - Mesomycoplasma moatsii
KEGG pathway mmoa02020
Organism: Mesomycoplasma moatsii (Prokaryotes > Bacteria > Mycoplasmatota > Mesomycoplasma)
Genes are placed on KEGG's reference pathway by orthology. The organism may not use every step.
Only part of this genome's gene assignments is listed here.
Class: Environmental Information Processing > Signal transduction

## Genes
dnaA (V5E84_00005): chromosomal replication initiator protein [K02313]
